Thiamine diphosphate biosynthesis in Alkalilimnicola ehrlichii MLHE-1

Class: Cofactor biosynthesis. Proteins placed by automatic annotation (unreviewed entries).

Sub-pathway: thiamine phosphate from 4-amino-2-methyl-5-diphosphomethylpyrimidine and 4-methyl-5-(2-phosphoethyl)-thiazole
Step 1 of 1: thiamine phosphate synthase (EC 2.5.1.3). Genes: thiE (Mlg_2067, Q0A6X8)
  4-methyl-5-(2-phosphooxyethyl)-thiazole + 4-amino-2-methyl-5-(diphosphooxymethyl)pyrimidine + H(+) = thiamine phosphate + diphosphate [RHEA:22328]
  2-(2-carboxy-4-methylthiazol-5-yl)ethyl phosphate + 4-amino-2-methyl-5-(diphosphooxymethyl)pyrimidine + 2 H(+) = thiamine phosphate + CO2 + diphosphate [RHEA:47848]
  2-[(2R,5Z)-2-carboxy-4-methylthiazol-5(2H)-ylidene]ethyl phosphate + 4-amino-2-methyl-5-(diphosphooxymethyl)pyrimidine + 2 H(+) = thiamine phosphate + CO2 + diphosphate [RHEA:47844]

Sub-pathway: thiamine diphosphate from thiamine phosphate
Step 1 of 1: thiamine-phosphate kinase (EC 2.7.4.16). Genes: thiL (Mlg_0380, Q0ABQ2)
  thiamine phosphate + ATP = thiamine diphosphate + ADP [RHEA:15913]

Not placed at a step:
Member: tRNA uracil 4-sulfurtransferase (EC 2.8.1.4). Genes: thiI (Mlg_1035, Q0A9U9)
  [ThiI sulfur-carrier protein]-S-sulfanyl-L-cysteine + a uridine in tRNA + 2 reduced [2Fe-2S]-[ferredoxin] + ATP + H(+) = [ThiI sulfur-carrier protein]-L-cysteine + a 4-thiouridine in tRNA + 2 oxidized [2Fe-2S]-[ferredoxin] + AMP + diphosphate [RHEA:24176]
  [ThiS sulfur-carrier protein]-C-terminal Gly-Gly-AMP + S-sulfanyl-L-cysteinyl-[cysteine desulfurase] + AH2 = [ThiS sulfur-carrier protein]-C-terminal-Gly-aminoethanethioate + L-cysteinyl-[cysteine desulfurase] + A + AMP + 2 H(+) [RHEA:43340]
Member: phosphomethylpyrimidine synthase (EC 4.1.99.17). Genes: thiC (Mlg_1316, Q0A922)
  5-amino-1-(5-phospho-beta-D-ribosyl)imidazole + S-adenosyl-L-methionine = 4-amino-2-methyl-5-(phosphooxymethyl)pyrimidine + CO + 5'-deoxyadenosine + formate + L-methionine + 3 H(+) [RHEA:24840]
Other members. Genes: Mlg_1813 (Q0A7N0)
